Organism: Streptomyces lasalocidi. Proteins placed by automatic annotation (unreviewed entries).

Sub-pathway: glycine from L-threonine
Step 1 of 2: L-threonine 3-dehydrogenase (EC 1.1.1.103). Genes: tdh (E4U91_30805, A0A4U5WP64)
  L-threonine + NAD(+) = (2S)-2-amino-3-oxobutanoate + NADH + H(+) [RHEA:13161]
Step 2 of 2: glycine C-acetyltransferase (EC 2.3.1.29). Genes: kbl (E4U91_30810, A0A4U5WP31)
  glycine + acetyl-CoA = (2S)-2-amino-3-oxobutanoate + CoA [RHEA:20736]

Pathway: L-threonine degradation via oxydo-reductase pathway (amino-acid degradation) in Streptomyces lasalocidi.
